EMBL GEMs Flavobacterium soli DSM 19725: Tyrosine, Tryptophan, and Phenylalanine Metabolism
Organism: Flavobacterium soli DSM 19725
19 reactions and 20 genes.
The model file names no subsystems; reactions are grouped by the subsystem or pathway that their identifiers have in BiGG, VMH, KEGG or MetaCyc, so a group may be only a fragment of its pathway.

reaction | equation | compartment | EC | gene rule | PMID
3-deoxy-D-arabino-heptulosonate 7-phosphate synthetase | D-Erythrose 4-phosphate + H2O + Phosphoenolpyruvate => 2-Dehydro-3-deoxy-D-arabino-heptonate 7-phosphate + Phosphate | cytosol | 2.5.1.54 | WP_026704449.1 | -
3-dehydroquinate synthase | 2-Dehydro-3-deoxy-D-arabino-heptonate 7-phosphate => 3-Dehydroquinate + Phosphate | cytosol | 4.2.3.4 | WP_026705116.1 | -
3-dehydroquinate dehydratase, irreversible | 3-Dehydroquinate => 3-Dehydroshikimate + H2O | cytosol | 4.2.1.10 | WP_026706361.1 | -
Shikimate dehydrogenase | 3-Dehydroshikimate + H+ + Nicotinamide adenine dinucleotide phosphate - reduced <=> Nicotinamide adenine dinucleotide phosphate + Shikimate | cytosol | 1.1.1.282 | WP_026706555.1 | -
Shikimate kinase | ATP + Shikimate => ADP + H+ + Shikimate 5-phosphate | cytosol | 2.7.1.71 | WP_026704310.1 | -
3-phosphoshikimate 1-carboxyvinyltransferase | Phosphoenolpyruvate + Shikimate 5-phosphate <=> 5-O-(1-Carboxyvinyl)-3-phosphoshikimate + Phosphate | cytosol | 2.5.1.19 | WP_026704441.1 | -
Chorismate synthase | 5-O-(1-Carboxyvinyl)-3-phosphoshikimate => Chorismate + Phosphate | cytosol | 4.2.3.5 | WP_026705567.1 | -
Anthranilate synthase | Chorismate + L-Glutamine => Anthranilate + L-Glutamate + H+ + Pyruvate | cytosol | 4.1.3.27 | WP_026705896.1 or WP_026705898.1 or (WP_026705897.1 and WP_026705898.1) | -
Anthranilate phosphoribosyltransferase | Anthranilate + 5-Phospho-alpha-D-ribose 1-diphosphate => Diphosphate + N-(5-Phospho-D-ribosyl)anthranilate | cytosol | 2.4.2.18 | WP_026705896.1 or WP_026705898.1 | -
Phosphoribosylanthranilate isomerase (irreversible) | N-(5-Phospho-D-ribosyl)anthranilate => 1-(2-Carboxyphenylamino)-1-deoxy-D-ribulose 5-phosphate | cytosol | 5.3.1.24 | WP_035694801.1 | -
Indole-3-glycerol-phosphate synthase | 1-(2-Carboxyphenylamino)-1-deoxy-D-ribulose 5-phosphate + H+ => C'-(3-Indolyl)-glycerol 3-phosphate + CO2 + H2O | cytosol | 4.1.1.48 | WP_026705895.1 or WP_035694801.1 | -
Tryptophan synthase (indoleglycerol phosphate) | C'-(3-Indolyl)-glycerol 3-phosphate + L-Serine => Glyceraldehyde 3-phosphate + H2O + L-Tryptophan | cytosol | 4.2.1.20 | WP_026705892.1 or (WP_026705892.1 and WP_026705893.1) | -
Tryptophan synthase (indoleglycerol phosphate) | C'-(3-Indolyl)-glycerol 3-phosphate => Glyceraldehyde 3-phosphate + Indole | cytosol | 4.2.1.20 | WP_026705892.1 | -
Tryptophan synthase (indole) | Indole + L-Serine => H2O + L-Tryptophan | cytosol | 4.2.1.20 | WP_026705893.1 | -
Phenylalanine transaminase | 2-Oxoglutarate + L-Phenylalanine <=> L-Glutamate + Phenylpyruvate | cytosol | 2.6.1.9 | WP_026703982.1 or WP_026704450.1 or WP_026705243.1 or WP_026705837.1 or WP_026706302.1 | -
Tyrosine transaminase | 2-Oxoglutarate + L-Tyrosine <=> 3-(4-Hydroxyphenyl)pyruvate + L-Glutamate | cytosol | 2.6.1.1, 2.6.1.5, 2.6.1.57 | WP_026703982.1 or WP_026704450.1 or WP_026705243.1 or WP_026705837.1 or WP_026706302.1 | -
Chorismate mutase | Chorismate => Prephenate | cytosol | 5.4.99.5 | WP_026704449.1 or WP_026704451.1 | -
Prephenate dehydratase | H+ + Prephenate => CO2 + H2O + Phenylpyruvate | cytosol | 4.2.1.91 | WP_026704451.1 | -
Indolepyruvate ferredoxin oxidoreductase | Coenzyme A + Indolepyruvate + Ferredoxin (oxidized form 4:2) <=> CO2 + H+ + Ferredoxin (reduced form 4:2) + S-2-(indol-3-yl)acetyl-CoA | cytosol | - | - | -

Genes: WP_026705896.1, WP_026705898.1, WP_026705897.1, WP_026704449.1, WP_026704451.1, WP_026705567.1, WP_026705116.1, WP_026706361.1, WP_026705895.1, WP_035694801.1, WP_026703982.1, WP_026704450.1, WP_026705243.1, WP_026705837.1, WP_026706302.1, WP_026704441.1, WP_026706555.1, WP_026704310.1, WP_026705892.1, WP_026705893.1